Organism: Xaviernesmea oryzae. Proteins placed by automatic annotation (unreviewed entries).

Member: preQ1 synthase (EC 1.7.1.13). Genes: queF (BJF93_11895, A0A1Q9AVD3)
  7-aminomethyl-7-carbaguanine + 2 NADP(+) = 7-cyano-7-carbaguanine + 2 NADPH + 3 H(+) [RHEA:13409]
Member: tRNA-guanosine(34) preQ1 transglycosylase (EC 2.4.2.29). Genes: tgt (BJF93_09615, A0A1Q9AWQ8)
  7-aminomethyl-7-carbaguanine + guanosine(34) in tRNA = 7-aminomethyl-7-carbaguanosine(34) in tRNA + guanine [RHEA:24104]
Member: S-adenosylmethionine:tRNA ribosyltransferase-isomerase (EC 2.4.99.17). Genes: queA (BJF93_09610, A0A1Q9AWM4)
  7-aminomethyl-7-carbaguanosine(34) in tRNA + S-adenosyl-L-methionine = epoxyqueuosine(34) in tRNA + adenine + L-methionine + 2 H(+) [RHEA:32155]
Member: epoxyqueuosine reductase (EC 1.17.99.6). Genes: queG (BJF93_04485, A0A1Q9AUV2)
  epoxyqueuosine(34) in tRNA + AH2 = queuosine(34) in tRNA + A + H2O [RHEA:32159]

Pathway: tRNA-queuosine biosynthesis (trna modification) in Xaviernesmea oryzae.
